Organism: Priestia megaterium QM B1551. Proteins placed by automatic annotation (unreviewed entries).

Sub-pathway: UDP-alpha-D-glucuronate from UDP-alpha-D-glucose
Step 1 of 1: UDP-glucose 6-dehydrogenase (EC 1.1.1.22). Genes: tuaD (BMQ_1118, D5DY69)
  UDP-alpha-D-glucose + 2 NAD(+) + H2O = UDP-alpha-D-glucuronate + 2 NADH + 3 H(+) [RHEA:23596]

Pathway: UDP-alpha-D-glucuronate biosynthesis (nucleotide-sugar biosynthesis) in Priestia megaterium QM B1551.
